Organism: Triticum turgidum
Source: MapMan bin assignment (PLAZA 5.0)

Genes assigned to this bin (16):
TRITD6Bv1G134060 TRITD3Bv1G146740 TRITD6Av1G216470 TRITD3Av1G130850 TRITD6Av1G144220 TRITD3Av1G168600 TRITD1Av1G230050 TRITD1Bv1G228090 TRITD5Av1G215690 TRITD6Bv1G214780 TRITD6Bv1G093800 TRITD3Av1G065290 TRITD5Bv1G212070 TRITD3Bv1G070580 TRITD3Bv1G119430 TRITD6Av1G105380

MapMan bin: Protein modification > phosphorylation > CK protein kinase superfamily > protein kinase (CKL)
Identifier: 18.4.4.1
Parent bin: Protein modification > phosphorylation > CK protein kinase superfamily
